Organism: Pomacea canaliculata. Proteins placed by automatic annotation (unreviewed entries).

Sub-pathway: dUMP from dCTP (dUTP route)
Step 2 of 2: dUTP diphosphatase (EC 3.6.1.23). Genes: C0Q70_20247 (A0A2T7NF15)
  dUTP + H2O = dUMP + diphosphate + H(+) [RHEA:10248]

Pathway: dUMP biosynthesis (pyrimidine metabolism) in Pomacea canaliculata.
